Lipopolysaccharide biosynthesis in Aliivibrio sp.
Subsystem of Aliivibrio_sp__A2_bc49__testmultiplegenomes_RAST_fbamodel_SEED_model (TheMEMOLab/SalmonMicrobialGenomeAtlas_SMGA), a genome-scale metabolic model of Aliivibrio sp.. It holds 21 reactions and 22 genes.
The model file names no subsystems; reactions are grouped by the subsystem or pathway that their identifiers have in BiGG, VMH, KEGG or MetaCyc, so a group may be only a fragment of its pathway.

- H2O + Phosphoenolpyruvate + D-Arabinose5-phosphate => Phosphate + 3-Deoxy-D-manno-octulosonate8-phosphate in the cytosol_0. phosphoenolpyruvate D arabinose 5 phosphate C 1 carboxyvinyltransferase phosphate hydrolysing 2 carboxy 2 oxoethyl forming (EC 2.5.1.55, 4.1.2.16), encoded by Aliivibrio_sp._A2_bc49__testmultiplegenomes.RAST.CDS.1609.
- H2O + 3-Deoxy-D-manno-octulosonate8-phosphate => Phosphate + KDO in the cytosol_0. 3-Deoxy-D-manno-octulosonate-8-phosphate 8-phosphohydrolase (EC 3.1.3.45), encoded by Aliivibrio_sp._A2_bc49__testmultiplegenomes.RAST.CDS.2027.
- CTP + KDO => PPi + H+ + CMP-KDO in the cytosol_0. CTP:3-deoxy-D-manno-octulosonate cytidylyltransferase (EC 2.7.7.38), encoded by Aliivibrio_sp._A2_bc49__testmultiplegenomes.RAST.CDS.3567.
- CMP-KDO + KDO-lipid IV(A) <=> CMP + H+ + kdo2-lipid iva in the cytosol_0. CMP 3 deoxy D manno oct 2 ulosonate KDO lipid IVA 3 deoxy D manno oct 2 ulosonate transferase (EC 2.4.99.13), encoded by Aliivibrio_sp._A2_bc49__testmultiplegenomes.RAST.CDS.2290.
- kdo2-lipid iva + Dodecanoyl-ACP => Lauroyl-KDO2-lipid IV(A) + ACP in the cytosol_0. Endotoxin Synthesis (lauroyl transferase) (EC 2.3.1.-, 2.3.1.241), encoded by Aliivibrio_sp._A2_bc49__testmultiplegenomes.RAST.CDS.2308 or Aliivibrio_sp._A2_bc49__testmultiplegenomes.RAST.CDS.3277.
- Lauroyl-KDO2-lipid IV(A) + Myristoyl-ACP => kdo2-lipid a + ACP in the cytosol_0. Endotoxin Synthesis (myristoyl transferase) (EC 2.3.1.-), encoded by Aliivibrio_sp._A2_bc49__testmultiplegenomes.RAST.CDS.457.
- CMP-KDO + Lipid IV(A) <=> CMP + H+ + KDO-lipid IV(A) in the cytosol_0. CMP 3 deoxy D manno oct 2 ulosonate lipid IVA 3 deoxy D manno oct 2 ulosonate transferase (EC 2.4.99.12), encoded by Aliivibrio_sp._A2_bc49__testmultiplegenomes.RAST.CDS.2290.
- ATP + KDO-lipid IV(A) => ADP + H+ + 4-O-Phospho-alpha-Kdo-(2->6)-lipid IVA in the cytosol_0. ATP KDO lipid IVA 3 deoxy alpha D manno oct 2 ulopyranose 4 phosphotransferase (EC 2.7.1.166), encoded by Aliivibrio_sp._A2_bc49__testmultiplegenomes.RAST.CDS.2295.
- Sedoheptulose7-phosphate <=> D-Glycero-D-manno-heptose7-phosphate in the cytosol_0. D glycero beta D manno heptose 7 phosphate aldose ketose isomerase (EC 5.3.1.28), encoded by Aliivibrio_sp._A2_bc49__testmultiplegenomes.RAST.CDS.319.
- ATP + D-Glycero-D-manno-heptose7-phosphate => ADP + H+ + D-Glycero-D-manno-heptose1-7-bisphosphate in the cytosol_0. ATP D glycero beta D manno heptose 7 phosphate 1 phosphotransferase (EC 2.7.1.167), encoded by Aliivibrio_sp._A2_bc49__testmultiplegenomes.RAST.CDS.44 or Aliivibrio_sp._A2_bc49__testmultiplegenomes.RAST.CDS.44.
- H2O + D-Glycero-D-manno-heptose1-7-bisphosphate => Phosphate + D-Glycero-D-manno-heptose1-phosphate in the cytosol_0. D glycero beta D manno heptose 1 7 bisphosphate 7 phosphohydrolase (EC 3.1.3.82), encoded by Aliivibrio_sp._A2_bc49__testmultiplegenomes.RAST.CDS.1710.
- ATP + D-Glycero-D-manno-heptose1-phosphate => PPi + ADP-D-glycero-D-manno-heptose in the cytosol_0. ATP D glycero beta D manno heptose 1 phosphate adenylyltransferase (EC 2.7.7.70), encoded by Aliivibrio_sp._A2_bc49__testmultiplegenomes.RAST.CDS.44 or Aliivibrio_sp._A2_bc49__testmultiplegenomes.RAST.CDS.44.
- ADP-D-glycero-D-manno-heptose <=> ADP-L-glycero-D-manno-heptose in the cytosol_0. ADP-D-glycero-D-manno-heptose 6-epimerase (EC 5.1.3.20), encoded by Aliivibrio_sp._A2_bc49__testmultiplegenomes.RAST.CDS.2275.
- UDP-N-acetylglucosamine + H+ + HMA => UDP-3-O-(beta-hydroxymyristoyl)-N-acetylglucosamine + ACP in the cytosol_0. 3 Hydroxytetradecanoly acyl carrier protein UDP N acetyl glucosamine 3 O 3 hydroxytetradecanoyltransferase (EC 2.3.1.129), encoded by Aliivibrio_sp._A2_bc49__testmultiplegenomes.RAST.CDS.301 or (Aliivibrio_sp._A2_bc49__testmultiplegenomes.RAST.CDS.1531 or Aliivibrio_sp._A2_bc49__testmultiplegenomes.RAST.CDS.524 or Aliivibrio_sp._A2_bc49__testmultiplegenomes.RAST.CDS.1532).
- H2O + UDP-3-O-(beta-hydroxymyristoyl)-N-acetylglucosamine <=> Acetate + UDP-3-O-(beta-hydroxymyristoyl)-D-glucosamine in the cytosol_0. UDP 3 O 3R 3 hydroxymyristoyl N acetylglucosamine amidohydrolase (EC 3.5.1.108), encoded by Aliivibrio_sp._A2_bc49__testmultiplegenomes.RAST.CDS.81.
- UDP-3-O-(beta-hydroxymyristoyl)-D-glucosamine + HMA => UDP-2,3-bis(3-hydroxytetradecanoyl)glucosamine + ACP in the cytosol_0. 3R 3 hydroxymyristoyl acyl carrier protein UDP 3 O 3R 3 hydroxymyristoyl alpha D glucosamine N acetyltransferase (EC 2.3.1.191), encoded by Aliivibrio_sp._A2_bc49__testmultiplegenomes.RAST.CDS.299.
- UDP-2,3-bis(3-hydroxytetradecanoyl)glucosamine + Lipid X <=> UDP + Lipid A disaccharide in the cytosol_0. UDP 2 3 bis3 hydroxytetradecanoylglucosamine 2 3 bis 3 hydroxytetradecanoyl alpha D glucosaminyl 1 phosphate 2 3 bis3 hydroxytetradecanoyl glucosaminyltransferase (EC 2.4.1.182), encoded by Aliivibrio_sp._A2_bc49__testmultiplegenomes.RAST.CDS.302.
- ATP + Lipid A disaccharide => ADP + H+ + Lipid IV(A) in the cytosol_0. ATP 2 3 2 3 tetrakis3 hydroxytetradecanoyl D glucosaminyl beta D 1 6 glucosaminyl alpha phosphate 4 O phosphotransferase (EC 2.7.1.130), encoded by Aliivibrio_sp._A2_bc49__testmultiplegenomes.RAST.CDS.3569.
- H2O + UDP-2,3-bis(3-hydroxytetradecanoyl)glucosamine => 2 H+ + UMP + Lipid X in the cytosol_0. UDP 2 3 bis3R 3 hydroxymyristoyl alpha D glucosamine 2 3 bis3R 3 hydroxymyristoyl beta D glucosaminyl 1 phosphate phosphohydrolase (EC 3.6.1.54), encoded by Aliivibrio_sp._A2_bc49__testmultiplegenomes.RAST.CDS.673.
- GTP + 1-O-phosphonato-D-glycero-alpha-D-manno-heptopyranose <=> PPi + GDP-D-alpha-D-heptose in the cytosol_0. GTP D glycero alpha D manno heptose 1 phosphate guanylyltransferase (EC 2.7.7.71), encoded by Aliivibrio_sp._A2_bc49__testmultiplegenomes.RAST.CDS.2283.
- Sedoheptulose7-phosphate <=> (5R)-5-[(1R)-1-hydroxy-2-(phosphonatooxy)ethyl]-alpha-D-lyxopyranose in the cytosol_0. D-glycero-alpha-D-manno-heptose 7-phosphate aldose-ketose-isomerase (EC 5.3.1.28), encoded by Aliivibrio_sp._A2_bc49__testmultiplegenomes.RAST.CDS.319.